6-phosphofructokinase, muscle type (ATP-dependent 6-phosphofructokinase, muscle type, PFKM, UniProt Q0IIG5)

Organism: Bos taurus
EC: 2.7.1.11

Function:
Catalyzes the phosphorylation of D-fructose 6-phosphate to fructose 1,6-bisphosphate by ATP, the first committing step of glycolysis.

Reactions catalysed:
Fructose 6-phosphate + Adenosine triphosphate => Fructose 1,6-bisphosphate + Adenosine diphosphate

Regulation:
Citrate inhibits (-) 6-phosphofructokinase, muscle type